Folate transport and metabolism - Microchaete diplosiphon
KEGG pathway mdp04981
Organism: Microchaete diplosiphon (Prokaryotes > Bacteria > Cyanobacteriota > Microchaete)
Genes are placed on KEGG's reference pathway by orthology. The organism may not use every step.
Only part of this genome's gene assignments is listed here.
Class: Organismal Systems > Digestive system

[Genes]
* NIES3275_46330: methionine synthase [K00548; EC 2.1.1.13]
* NIES3275_62490: serine hydroxymethyltransferase [K00600; EC 2.1.2.1]
* NIES3275_49840: 5-formyltetrahydrofolate cyclo-ligase [K01934; EC 6.3.3.2]
